# Carbohydrate metabolism > starch metabolism > biosynthesis

Organism: Durio zibethinus
Source: MapMan bin assignment (PLAZA 5.0)

Carbohydrate metabolism > starch metabolism > biosynthesis > plastidial phosphoglucose isomerase (2):
Duzib041G0775, Duzib116G0753

Carbohydrate metabolism > starch metabolism > biosynthesis > plastidial phosphoglucomutase (1):
Duzib084G0436

Carbohydrate metabolism > starch metabolism > biosynthesis > ADP-glucose pyrophosphorylase (9):
- Duzib041G0576
- Duzib093G0077
- Duzib116G0803
- Duzib132G0040
- Duzib133G0043
- Duzib133G0818
- Duzib138G0676
- Duzib151G1050
- Duzib248G0452

Carbohydrate metabolism > starch metabolism > biosynthesis > starch synthase activities (12):
- Duzib068G0934
- Duzib084G0007
- Duzib084G1375
- Duzib133G0875
- Duzib133G1454
- Duzib138G1238
- Duzib147G0116
- Duzib147G1357
- Duzib160G0674
- Duzib187G1959
- Duzib235G0182
- Duzib235G0488

Carbohydrate metabolism > starch metabolism > biosynthesis > starch branching enzyme (9):
Duzib093G0823, Duzib093G1181, Duzib106G0218, Duzib128G0077, Duzib176G0002, Duzib195G0003, Duzib212G0031, Duzib213G0150, Duzib221G0004

Carbohydrate metabolism > starch metabolism > biosynthesis > ISA1-ISA2 isoamylase-type starch debranching complex (3):
Duzib138G1494, Duzib168G0491, Duzib133G0154

Identifier: 3.2.2
Parent bin: Carbohydrate metabolism > starch metabolism
Child terms with annotated genes: Carbohydrate metabolism > starch metabolism > biosynthesis > plastidial phosphoglucose isomerase (2); Carbohydrate metabolism > starch metabolism > biosynthesis > plastidial phosphoglucomutase (1); Carbohydrate metabolism > starch metabolism > biosynthesis > ADP-glucose pyrophosphorylase (9); Carbohydrate metabolism > starch metabolism > biosynthesis > starch synthase activities (12); Carbohydrate metabolism > starch metabolism > biosynthesis > starch branching enzyme (9); Carbohydrate metabolism > starch metabolism > biosynthesis > ISA1-ISA2 isoamylase-type starch debranching complex (3)
